A KEGG organism pathway
Organism: Pseudomonas benzopyrenica (Prokaryotes > Bacteria > other Gammaproteobacteria > Pseudomonas)
Projected from a reference pathway through KEGG orthologs, so not all of it need apply to this organism.
Only part of this genome's gene assignments is listed here.

[Interactions and regulation (reference wiring, genes placed by orthology)]
  Orthophosphate is linked to phoR (relation type not given).
  phoR activates phoB by phosphorylation.
  Magnesium cation is linked to V6W80_01155 [phoQ] (relation type not given).
  Polymyxin B is linked to V6W80_01155 [phoQ] (relation type not given).
  csrA induces expression of V6W80_14385 [barA].
  V6W80_14385 [barA] activates uvrY by phosphorylation.
  Nitrogen is linked to glnL (relation type not given).
  glnL activates ntrC by phosphorylation.
  ntrC induces expression of V6W80_13240 [glnA].
  Succinate/(S)-Malate/L-Aspartate is linked to V6W80_00935 [dctB] (relation type not given).
  V6W80_03405 [pilI] activates pilG and pilH by phosphorylation.
  The complex of V6W80_15790 [cheA] + V6W80_06535 [mcp] group (V6W80_06535 [mcp], V6W80_08625 [mcp], V6W80_12610 [mcp], V6W80_20915 [mcp], V6W80_23290 [mcp]) + V6W80_08635 [cheW] activates V6W80_08410 [cheV]/V6W80_16235 [cheV] by phosphorylation.
  V6W80_14280 [wspR] is linked to 3',5'-Cyclic diGMP (relation type not given).
  flgM inhibits fliA.

[Genes]
  petA (V6W80_18040): ubiquinol-cytochrome c reductase iron-sulfur subunit [K00411; EC 7.1.1.8]
  cydX (V6W80_13710): cytochrome bd-I ubiquinol oxidase subunit X [K00424; EC 7.1.1.7]
  cydB (V6W80_04770): cytochrome bd ubiquinol oxidase subunit II [K00426; EC 7.1.1.7]
  cydB (V6W80_13705): cytochrome bd ubiquinol oxidase subunit II [K00426; EC 7.1.1.7]
  V6W80_00715: cellulase family glycosylhydrolase [K01179; EC 3.2.1.4]
  V6W80_22640: glycoside hydrolase family 5 protein [K01179; EC 3.2.1.4]
  glsB (V6W80_03640): glutaminase [K01425; EC 3.5.1.2]
  ampC (V6W80_23560): beta-lactamase class C [K01467; EC 3.5.2.6]
  V6W80_12240: potassium-transporting ATPase subunit F [K01545]
  kdpA (V6W80_12245): potassium-transporting ATPase potassium-binding subunit [K01546]
  kdpB (V6W80_12250): potassium-transporting ATPase ATP-binding subunit [K01547; EC 7.2.2.6]
  kdpC (V6W80_12255): potassium-transporting ATPase KdpC subunit [K01548]
  V6W80_13240: glutamine synthetase family protein [K01915; EC 6.3.1.2]
  dnaA (V6W80_00005): chromosomal replication initiator protein [K02313]
  flgM (V6W80_16245): negative regulator of flagellin synthesis FlgM [K02398]
  fliA (V6W80_15805): RNA polymerase sigma factor FliA [K02405]
  V6W80_16170: flagellin [K02406]
  pilG (V6W80_03395): twitching motility two-component system response regulator PilG [K02657]
  pilH (V6W80_03400): twitching motility two-component system response regulator PilH [K02658]
  V6W80_03405: chemotaxis protein CheW [K02659]
  V6W80_06535: methyl-accepting chemotaxis protein [K03406]
  V6W80_08625: methyl-accepting chemotaxis protein [K03406]
  V6W80_12610: methyl-accepting chemotaxis protein [K03406]
  V6W80_20915: methyl-accepting chemotaxis protein [K03406]
  V6W80_23290: PAS domain-containing methyl-accepting chemotaxis protein [K03406]
  V6W80_15790: chemotaxis protein CheA [K03407; EC 2.7.13.3]
  V6W80_08635: chemotaxis protein CheW [K03408]
  V6W80_08410: chemotaxis protein CheV [K03415]
  V6W80_16235: chemotaxis protein CheV [K03415]
  csrA (V6W80_07615): carbon storage regulator [K03563]
  V6W80_03430: chemotaxis protein CheW [K06598]
  uraH (V6W80_07445): 5-hydroxyisourate hydrolase [K07127; EC 3.5.2.17]
  uraH (V6W80_13830): 5-hydroxyisourate hydrolase [K07127; EC 3.5.2.17]
  msrP (V6W80_09565): methionine sulfoxide reductase catalytic subunit [K07147; EC 1.8.-.-]
  V6W80_06520: FecR domain-containing protein [K07165]
  phoR (V6W80_00940): two-component system, OmpR family, phosphate regulon sensor histidine kinase PhoR [K07636; EC 2.7.13.3]
  V6W80_01155: ATP-binding protein [K07637; EC 2.7.13.3]
  phoB (V6W80_00945): two-component system, OmpR family, phosphate regulon response regulator PhoB [K07657]
  ompR (V6W80_21905): two-component system, OmpR family, phosphate regulon response regulator OmpR [K07659]
  V6W80_14385: response regulator [K07678; EC 2.7.13.3]
  uvrY (V6W80_09850): two-component system, NarL family, invasion response regulator UvrY [K07689]
  glnL (V6W80_22175): two-component system, NtrC family, nitrogen regulation sensor histidine kinase GlnL [K07708; EC 2.7.13.3]
  ntrC (V6W80_22180): two-component system, NtrC family, nitrogen regulation response regulator GlnG [K07712]
  V6W80_11470: efflux RND transporter permease subunit [K07788]
  V6W80_04415: tripartite tricarboxylate transporter TctB family protein [K07794]
  arnB (V6W80_23085): UDP-4-amino-4-deoxy-L-arabinose-oxoglutarate aminotransferase [K07806; EC 2.6.1.87]
  ddpX (V6W80_07285): zinc D-Ala-D-Ala dipeptidase [K08641; EC 3.4.13.22]
  V6W80_00935: ATP-binding protein [K10125; EC 2.7.13.3]
  crp (V6W80_01935): CRP/FNR family transcriptional regulator, cyclic AMP receptor protein [K10914]
  V6W80_14280: diguanylate cyclase [K11444; EC 2.7.7.65]
  V6W80_19060: TolC family outer membrane protein [K12340]
  cheB (V6W80_14275): two-component system, chemotaxis family, response regulator WspF [K13491; EC 3.1.1.61]
  mprF (V6W80_14415): phosphatidylglycerol lysyltransferase [K14205; EC 2.3.2.3]
  msrQ (V6W80_09560): methionine sulfoxide reductase heme-binding subunit [K17247]
  V6W80_15875: Hpt domain-containing protein [K20976]
  V6W80_09235: sigma-70 family RNA polymerase sigma factor [K23514]

This pathway is Two-component system - Pseudomonas benzopyrenica.
KEGG pathway pben02020
Class: Environmental Information Processing > Signal transduction
